Complex: Predicted complex BIRC5-CDCA8-LILRA5
Organism: Homo sapiens
Complex Portal accession: CPX-11004

Components:
- LILRA5 (Leukocyte immunoglobulin-like receptor subfamily A member 5, UniProt A6NI73)
- BIRC5 (Baculoviral IAP repeat-containing protein 5, UniProt O15392)
- CDCA8 (Borealin, UniProt Q53HL2)

hu.MAP: huMAP3_12835.1
Evidence: machine learning method evidence used in automatic assertion (ECO:0008004)